# Cytoskeleton organisation > microfilament network > actin organisation > regulator protein (CAP1)

Organism: Chara braunii
Source: MapMan bin assignment (PLAZA 5.0)

Genes assigned to this bin (1):
- CBR_g21060

Identifier: 20.2.3.2
Parent bin: Cytoskeleton organisation > microfilament network > actin organisation
